Glycolysis / Gluconeogenesis - Pseudoliparis swirei (Mariana hadal snailfish)
KEGG pathway pswi00010
Organism: Pseudoliparis swirei (Mariana hadal snailfish) (Eukaryotes > Animals > Fishes > other Teleostei)
Derived from the reference map by orthology, which does not show that the pathway is active here.
Class: Metabolism > Carbohydrate metabolism

Glycolysis is the process of converting glucose into pyruvate and generating small amounts of ATP (energy) and NADH (reducing power). It is a central pathway that produces important precursor metabolites: six-carbon compounds of glucose-6P and fructose-6P and three-carbon compounds of glycerone-P, glyceraldehyde-3P, glycerate-3P, phosphoenolpyruvate, and pyruvate. Acetyl-CoA, another important precursor metabolite, is produced by oxidative decarboxylation of pyruvate. When the enzyme genes of this pathway are examined in completely sequenced genomes, the reaction steps of three-carbon compounds from glycerone-P to pyruvate form a conserved core module, which is found in almost all organisms and which sometimes contains operon structures in bacterial genomes. Gluconeogenesis is a synthesis pathway of glucose from noncarbohydrate precursors. It is essentially a reversal of glycolysis with minor variations of alternative paths.

Glycolysis (Embden-Meyerhof pathway), glucose => pyruvate (module M00001, complete in this genome)
1) alpha-D-Glucose => alpha-D-Glucose 6-phosphate. ATP + alpha-D-Glucose <=> ADP + alpha-D-Glucose 6-phosphate (R01786, EC 2.7.1.1, 2.7.1.2). Catalysed by hexokinase: 130190756, 130191876, 130193203, 130193204, hk2 (130196302); glucokinase: gck (130197289). Alternatively: alpha-D-Glucose + ADP <=> alpha-D-Glucose 6-phosphate + AMP (R09085, EC 2.7.1.147). Catalysed by ADP-dependent glucokinase: adpgk2 (130192459), adpgk (130195730).
2) alpha-D-Glucose 6-phosphate <=> D-Fructose 6-phosphate (R13199, EC 5.3.1.9). Catalysed by glucose-6-phosphate isomerase: gpib (130192320), 130195443.
3) D-Fructose 6-phosphate => D-Fructose 1,6-bisphosphate. ATP + D-Fructose 6-phosphate <=> ADP + D-Fructose 1,6-bisphosphate (R00756, EC 2.7.1.11). Catalysed by 6-phosphofructokinase 1: 130198658, pfkma (130199918), pfkla (130203780), pfkpa (130206334), pfkmb (130207964).
4) D-Fructose 1,6-bisphosphate <=> Glycerone phosphate + D-Glyceraldehyde 3-phosphate (R01068, EC 4.1.2.13). Catalysed by fructose-bisphosphate aldolase, class I: aldoab (130203800), aldob (130209401), aldocb (130210321), aldoca (130210629).
5) Glycerone phosphate <=> D-Glyceraldehyde 3-phosphate. D-Glyceraldehyde 3-phosphate <=> Glycerone phosphate (R01015, EC 5.3.1.1). Catalysed by triosephosphate isomerase (TIM): tpi1b (130213481).
6) D-Glyceraldehyde 3-phosphate <=> 3-Phospho-D-glyceroyl phosphate. D-Glyceraldehyde 3-phosphate + Orthophosphate + NAD+ <=> 3-Phospho-D-glyceroyl phosphate + NADH + H+ (R01061, EC 1.2.1.12). Catalysed by glyceraldehyde 3-phosphate dehydrogenase (phosphorylating): 130204108; glyceraldehyde-3-phosphate dehydrogenase (phosphorylating), spermatogenic: gapdhs (130212846).
7) 3-Phospho-D-glyceroyl phosphate <=> 3-Phospho-D-glycerate. ATP + 3-Phospho-D-glycerate <=> ADP + 3-Phospho-D-glyceroyl phosphate (R01512, EC 2.7.2.3). Catalysed by phosphoglycerate kinase: pgk1 (130191979).
8) 3-Phospho-D-glycerate <=> 2-Phospho-D-glycerate. 2-Phospho-D-glycerate <=> 3-Phospho-D-glycerate (R01518, EC 5.4.2.11). Catalysed by 2,3-bisphosphoglycerate-dependent phosphoglycerate mutase: pgam1b (130190308), pgam2 (130205794), 130207110; bisphosphoglycerate/phosphoglycerate mutase: bpgm (130194852).
9) 2-Phospho-D-glycerate <=> Phosphoenolpyruvate. 2-Phospho-D-glycerate <=> Phosphoenolpyruvate + H2O (R00658, EC 4.2.1.11). Catalysed by enolase 1/2/3: eno1a (130199413), 130202375, eno1b (130208507), eno3 (130212046), 130213459; enolase 4: eno4 (130207203).
10) Phosphoenolpyruvate => Pyruvate. ATP + Pyruvate <=> ADP + Phosphoenolpyruvate (R00200, EC 2.7.1.40). Catalysed by pyruvate kinase: pkma (130192203), 130195859, pklr (130213263).

Gluconeogenesis, oxaloacetate => fructose-6P (module M00003, complete in this genome)
1) Oxaloacetate => Phosphoenolpyruvate. GTP + Oxaloacetate <=> GDP + Phosphoenolpyruvate + CO2 (R00431, EC 4.1.1.32). Catalysed by phosphoenolpyruvate carboxykinase (GTP): pck2 (130206179), pck1 (130208361). Alternatively: ITP + Oxaloacetate <=> IDP + Phosphoenolpyruvate + CO2 (R00726, EC 4.1.1.32). Catalysed by phosphoenolpyruvate carboxykinase (GTP): pck2, pck1.
2) Phosphoenolpyruvate <=> 2-Phospho-D-glycerate. Reaction R00658 (eno1a, 130202375, eno1b, eno3, 130213459, eno4), as in step 9 of module M00001.
3) 2-Phospho-D-glycerate <=> 3-Phospho-D-glycerate. Reaction R01518 (pgam1b, pgam2, 130207110, bpgm), as in step 8 of module M00001.
4) 3-Phospho-D-glycerate <=> 3-Phospho-D-glyceroyl phosphate. Reaction R01512 (pgk1), as in step 7 of module M00001.
5) 3-Phospho-D-glyceroyl phosphate <=> D-Glyceraldehyde 3-phosphate. Reaction R01061 (130204108, gapdhs), as in step 6 of module M00001.
6) D-Glyceraldehyde 3-phosphate <=> Glycerone phosphate. Reaction R01015 (tpi1b), as in step 5 of module M00001.
7) Glycerone phosphate + D-Glyceraldehyde 3-phosphate <=> D-Fructose 1,6-bisphosphate. Reaction R01068 (aldoab, aldob, aldocb, aldoca), as in step 4 of module M00001.
8) D-Fructose 1,6-bisphosphate => D-Fructose 6-phosphate. D-Fructose 1,6-bisphosphate + H2O <=> D-Fructose 6-phosphate + Orthophosphate (R00762, EC 3.1.3.11). Catalysed by fructose-1,6-bisphosphatase I: fbp1a (130196205), fbp2 (130196473), 130205254.

Pyruvate oxidation, pyruvate => acetyl-CoA (module M00307, complete in this genome)
1) Pyruvate + Thiamin diphosphate => 2-(alpha-Hydroxyethyl)thiamine diphosphate. Pyruvate + Thiamin diphosphate <=> 2-(alpha-Hydroxyethyl)thiamine diphosphate + CO2 (R00014, EC 1.2.4.1). Catalysed by pyruvate dehydrogenase E1 component subunit alpha: pdha1a (130191829), pdha1b (130206033); pyruvate dehydrogenase E1 component subunit beta: pdhb (130208296).
2) 2-(alpha-Hydroxyethyl)thiamine diphosphate + Enzyme N6-(lipoyl)lysine <=> [Dihydrolipoyllysine-residue acetyltransferase] S-acetyldihydrolipoyllysine + Thiamin diphosphate (R03270, EC 1.2.4.1). Catalysed by pyruvate dehydrogenase E1 component subunit alpha: pdha1a, pdha1b; pyruvate dehydrogenase E1 component subunit beta: pdhb.
3) [Dihydrolipoyllysine-residue acetyltransferase] S-acetyldihydrolipoyllysine <=> Acetyl-CoA + Enzyme N6-(dihydrolipoyl)lysine. Acetyl-CoA + Enzyme N6-(dihydrolipoyl)lysine <=> CoA + [Dihydrolipoyllysine-residue acetyltransferase] S-acetyldihydrolipoyllysine (R02569, EC 2.3.1.12). Catalysed by pyruvate dehydrogenase E2 component (dihydrolipoyllysine-residue acetyltransferase): dlat (130191780).
  Alternative to steps 1-3: Pyruvate => Acetyl-CoA. Pyruvate + CoA + NAD+ <=> Acetyl-CoA + CO2 + NADH + H+ (R00209, EC 1.2.1.104). Catalysed by pyruvate dehydrogenase E1 component subunit alpha: pdha1a, pdha1b; pyruvate dehydrogenase E1 component subunit beta: pdhb; dihydrolipoyl dehydrogenase: dldh (130195269); pyruvate dehydrogenase E2 component (dihydrolipoyllysine-residue acetyltransferase): dlat.
4) Enzyme N6-(dihydrolipoyl)lysine <=> Enzyme N6-(lipoyl)lysine. Enzyme N6-(dihydrolipoyl)lysine + NAD+ <=> Enzyme N6-(lipoyl)lysine + NADH + H+ (R07618, EC 1.8.1.4). Catalysed by dihydrolipoyl dehydrogenase: dldh.

Further reactions
  alpha-D-Glucose <=> beta-D-Glucose (R01602, EC 5.1.3.3). Catalysed by aldose 1-epimerase: 130191569.
  beta-D-Glucose => beta-D-Glucose 6-phosphate. ATP + beta-D-Glucose <=> ADP + beta-D-Glucose 6-phosphate (R01600, EC 2.7.1.1, 2.7.1.2). Catalysed by hexokinase: 130190756, 130191876, 130193203, 130193204, hk2; glucokinase: gck.
  beta-D-Glucose <=> beta-D-Glucose 6-phosphate. beta-D-Glucose + ADP <=> beta-D-Glucose 6-phosphate + AMP (R09086, EC 2.7.1.147). Catalysed by ADP-dependent glucokinase: adpgk2, adpgk.
  alpha-D-Glucose 6-phosphate => alpha-D-Glucose. alpha-D-Glucose 6-phosphate + H2O <=> alpha-D-Glucose + Orthophosphate (R01788, EC 3.1.3.9). Catalysed by glucose-6-phosphatase: g6pc1a.2 (130203545), g6pc1a.1 (130203546), g6pc3 (130203557).
  alpha-D-Glucose 6-phosphate <=> beta-D-Glucose 6-phosphate (R02739, EC 5.3.1.9). Catalysed by glucose-6-phosphate isomerase: gpib, 130195443.
  alpha-D-Glucose 6-phosphate <=> beta-D-Fructose 6-phosphate (R02740, EC 5.3.1.9). Catalysed by glucose-6-phosphate isomerase: gpib, 130195443.
  3-Phospho-D-glyceroyl phosphate <=> 2,3-Bisphospho-D-glycerate (R01662, EC 5.4.2.4). Catalysed by bisphosphoglycerate/phosphoglycerate mutase: bpgm.
  2,3-Bisphospho-D-glycerate <=> 3-Phospho-D-glycerate. 2,3-Bisphospho-D-glycerate + Protein histidine <=> 3-Phospho-D-glycerate + Protein N(tau)-phospho-L-histidine (R01516, EC 5.4.2.11). Catalysed by bisphosphoglycerate/phosphoglycerate mutase: bpgm.
  2,3-Bisphospho-D-glycerate => 2-Phospho-D-glycerate. 2,3-Bisphospho-D-glycerate + H2O <=> 2-Phospho-D-glycerate + Orthophosphate (R09532, EC 3.1.3.80). Catalysed by multiple inositol-polyphosphate phosphatase / 2,3-bisphosphoglycerate 3-phosphatase: minpp1a (130207120).
  Acetate => Acetyl-CoA. ATP + Acetate + CoA <=> AMP + Diphosphate + Acetyl-CoA (R00235, EC 6.2.1.1). Catalysed by acetyl-CoA synthetase: acss2l (130197784), acss2 (130199347), acss1 (130202479).
  Acetaldehyde <=> Acetate. Acetaldehyde + NAD+ + H2O <=> Acetate + NADH + H+ (R00710, EC 1.2.1.3). Catalysed by aldehyde dehydrogenase (NAD+): aldh16a1 (130189369), 130191835, 130210383, 130210384; aldehyde dehydrogenase family 9 member A1: aldh9a1a.1 (130194001), aldh9a1b (130198570); aldehyde dehydrogenase family 7 member A1: aldh7a1 (130193847).
  Acetaldehyde <=> Acetate. Acetaldehyde + NADP+ + H2O <=> Acetate + NADPH + H+ (R00711, EC 1.2.1.5). Catalysed by aldehyde dehydrogenase (NAD(P)+): aldh3b1 (130188931), aldh3b4 (130196128).
  (S)-Lactate <=> Pyruvate. (S)-Lactate + NAD+ <=> Pyruvate + NADH + H+ (R00703, EC 1.1.1.27). Catalysed by L-lactate dehydrogenase: ldhbb (130195392), 130195889, ldhba (130200342).
  Ethanol <=> Acetaldehyde. Ethanol + NADP+ <=> Acetaldehyde + NADPH + H+ (R00746, EC 1.1.1.2). Catalysed by alcohol dehydrogenase (NADP+): akr1a1b (130193578).
  Ethanol <=> Acetaldehyde. Ethanol + NAD+ <=> Acetaldehyde + NADH + H+ (R00754, EC 1.1.1.1). Catalysed by S-(hydroxymethyl)glutathione dehydrogenase / alcohol dehydrogenase: 130201882, 130201883, 130201884, 130201885, 130209851.
  D-Glucose 1-phosphate <=> alpha-D-Glucose 6-phosphate (R00959, EC 5.4.2.2). Catalysed by phosphoglucomutase: pgm1 (130194264), 130197793; phosphoglucomutase / phosphopentomutase: pgm2 (130190783).

Compounds on the reference map, across all species
Pyruvate; Acetyl-CoA; D-Glucose; Acetate; Oxaloacetate; Thiamin diphosphate; Phosphoenolpyruvate; Acetaldehyde; D-Fructose 6-phosphate; D-Glucose 1-phosphate; Glycerone phosphate; D-Glyceraldehyde 3-phosphate; (S)-Lactate; 3-Phospho-D-glycerate; beta-D-Glucose; 3-Phospho-D-glyceroyl phosphate; alpha-D-Glucose; D-Fructose 1,6-bisphosphate; Ethanol; 2-Phospho-D-glycerate; alpha-D-Glucose 6-phosphate; 2,3-Bisphospho-D-glycerate; beta-D-Glucose 6-phosphate; Salicin; 2-(alpha-Hydroxyethyl)thiamine diphosphate; Arbutin; Arbutin 6-phosphate; Salicin 6-phosphate; Enzyme N6-(lipoyl)lysine; Enzyme N6-(dihydrolipoyl)lysine; [Dihydrolipoyllysine-residue acetyltransferase] S-acetyldihydrolipoyllysine

Modules complete in this genome
  Glycolysis, core module involving three-carbon compounds (M00002)
  Gluconeogenesis, oxaloacetate => fructose-6P (M00003)
  Glycolysis (Embden-Meyerhof pathway), glucose => pyruvate (M00001)
  Pyruvate oxidation, pyruvate => acetyl-CoA (M00307)

Related pathways
  Citrate cycle (TCA cycle); Pentose phosphate pathway; Starch and sucrose metabolism; Pyruvate metabolism; Propanoate metabolism
